Coenzyme A biosynthesis in Flavipsychrobacter stenotrophus

Class: Cofactor biosynthesis. Proteins placed by automatic annotation (unreviewed entries).

Sub-pathway: CoA from (R)-pantothenate
Step 1 of 5: pantothenate kinase (EC 2.7.1.33). Genes: coaX (CJD36_020655, A0A2S7SQL7)
  (R)-pantothenate + ATP = (R)-4'-phosphopantothenate + ADP + H(+) [RHEA:16373]
Step 3 of 5: phosphopantothenoylcysteine decarboxylase (EC 4.1.1.36); phosphopantothenate--cysteine ligase (CTP) (EC 6.3.2.5). Genes: coaBC (CJD36_007030, A0A2S7SY46)
  N-[(R)-4-phosphopantothenoyl]-L-cysteine + H(+) = (R)-4'-phosphopantetheine + CO2 [RHEA:16793]
  (R)-4'-phosphopantothenate + L-cysteine + CTP = N-[(R)-4-phosphopantothenoyl]-L-cysteine + CMP + diphosphate + H(+) [RHEA:19397]
Step 4 of 5: pantetheine-phosphate adenylyltransferase (EC 2.7.7.3). Genes: coaD (CJD36_014390, A0A2S7SW30)
  (R)-4'-phosphopantetheine + ATP + H(+) = 3'-dephospho-CoA + diphosphate [RHEA:19801]
Step 5 of 5: dephospho-CoA kinase (EC 2.7.1.24). Genes: coaE (CJD36_020995, A0A2S7SR80)
  3'-dephospho-CoA + ATP = ADP + CoA + H(+) [RHEA:18245]
